Organism: Xenorhabdus eapokensis. Proteins placed by automatic annotation (unreviewed entries).

Sub-pathway: alpha-ribazole from 5,6-dimethylbenzimidazole
Step 1 of 2: nicotinate-nucleotide--dimethylbenzimidazole phosphoribosyltransferase (EC 2.4.2.21). Genes: cobT (Xedl_03350, A0A1Q5TJ34)
  5,6-dimethylbenzimidazole + nicotinate beta-D-ribonucleotide = alpha-ribazole 5'-phosphate + nicotinate + H(+) [RHEA:11196]

Pathway: alpha-ribazole biosynthesis (nucleoside biosynthesis) in Xenorhabdus eapokensis.
